# Protein biosynthesis > ribosome biogenesis > large ribosomal subunit (LSU)

Organism: Beta vulgaris subsp. vulgaris
Source: MapMan bin assignment (MapMan store resource 534)

Protein biosynthesis > ribosome biogenesis > large ribosomal subunit (LSU) > LSU proteome (89):
- bv1_002180_rrwi
- bv1_017410_jspe
- bv2_024030_spiy
- bv2_024450_zaos
- bv2_027310_mgum
- bv2_028190_kwuc
- bv2_030690_pdfh
- bv2_031110_czxk
- bv2_031750_rqdc
- bv2_031760_uxrn
- bv2_037010_gifo
- bv2_037160_cgss
- bv2_037570_yomk
- bv2_039910_qhde
- bv2_039920_qgzi
- bv2_044840_uakw
- bv2_046660_tyzo
- bv2_047340_mmtk
- bv3_048310_gdqt
- bv3_048800_ozom
- bv3_050250_agfa
- bv3_050740_shgm
- bv3_053800_feee
- bv3_055180_fpgk
- bv3_057800_mynk
- bv3_060660_yxai
- bv3_062180_naqo
- bv3_066800_cxeg
- bv3_067250_naxm
- bv3_068840_uxcz
- bv3_069270_mfyr
- bv4_074810_mopu
- bv4_076000_uxhg
- bv4_076150_mycw
- bv4_079270_tmfk
- bv5_108050_akuw
- bv5_110390_amzh
- bv5_114840_ncqg
- bv5_115370_ddwy
- bv5_118020_mmfg
- bv5_118030_hfyc
- bv5_119120_hewa
- bv6_128160_pdtd
- bv6_129490_uxnw
- bv6_133400_kmki
- bv6_146010_aekg
- bv6_147580_ytwk
- bv6_148200_ctpc
- bv6_150970_jgnf
- bv6_153960_aaew
- bv7_157900_aeah
- bv7_157910_aooc
- bv7_159160_zgup
- bv7_159910_djhq
- bv7_162160_wscq
- bv7_163580_dihc
- bv7_166770_odtk
- bv7_167570_zcyz
- bv7_171800_gxyf
- bv7_172440_xykn
- bv7_176100_okef
- bv7_176110_dgyp
- bv7_176440_ndst
- bv7_180480_gezh
- bv8_185620_yfhe
- bv8_191530_yxnz
- bv8_192440_wzrq
- bv8_198030_nykx
- bv8_199780_yqtz
- bv9_204620_erxt
- bv9_207930_xjzk
- bv9_209130_eics
- bv9_211490_ainc
- bv9_222690_dzdq
- bv9_223220_wyzu
- bv_000420_retr
- bv_000430_xmrj
- bv_000570_pmqw
- bv_001600_kqhf
- bv_002490_pmdf
- bv_006320_qjtt
- bv_006450_cyhp
- bv_011430_fxkz
- bv_011680_xzig
- bv_012510_pmfa
- bv_022150_rwpf
- bv_022280_hgre
- bv_036380_fzoi
- bv_042710_ohyn

Protein biosynthesis > ribosome biogenesis > large ribosomal subunit (LSU) > LSU processome (44):
- bv_013930_mfgc
- bv7_161520_aaui
- bv7_171230_hrtq
- bv7_174740_fszz
- bv_008160_zmfy
- bv3_067890_jsaf
- bv4_090860_okxj
- bv5_098470_utis
- bv4_097000_hmgm
- bv5_102980_uxei
- bv_009550_inta
- bv3_065470_yjpa
- bv4_080540_miyg
- bv8_194650_ymjn
- bv5_099880_fzpw
- bv4_071860_jdco
- bv_013080_kkaw
- bv7_170240_hrnz
- bv7_171970_nchd
- bv5_110570_mxpr
- bv2_046470_wapo
- bv7_169480_uxot
- bv7_171440_mzax
- bv7_164740_ztjd
- bv2_029730_qxep
- bv1_001890_okfa
- bv1_021670_oyae
- bv2_035040_dhea
- bv4_094890_psos
- bv8_183440_worc
- bv6_138740_dgrr
- bv3_070530_otgr
- bv7_166980_inkn
- bv7_164990_amhz
- bv1_017600_kdfw
- bv4_097010_rfch
- bv_036810_utum
- bv2_038110_rgef
- bv8_189050_fhsm
- bv2_036430_mapp
- bv7_159190_ustg
- bv7_164980_ijhm
- bv8_197410_mpdj
- bv8_196300_qtoy

Identifier: 17.1.2
Parent bin: Protein biosynthesis > ribosome biogenesis
Child terms with annotated genes: Protein biosynthesis > ribosome biogenesis > large ribosomal subunit (LSU) > LSU proteome (89); Protein biosynthesis > ribosome biogenesis > large ribosomal subunit (LSU) > LSU processome (44)
